# Terpenoid backbone biosynthesis - Skermania pinensis
KEGG pathway spin00900
Organism: Skermania pinensis (Prokaryotes > Bacteria > Actinomycetota > Skermania)
Genes are placed on KEGG's reference pathway by orthology. The organism may not use every step.
Class: Metabolism > Metabolism of terpenoids and polyketides

[C5 isoprenoid biosynthesis, non-mevalonate pathway (module M00096, complete in this genome)]
(1) D-Glyceraldehyde 3-phosphate + Pyruvate <=> 1-Deoxy-D-xylulose 5-phosphate. Pyruvate + D-Glyceraldehyde 3-phosphate <=> 1-Deoxy-D-xylulose 5-phosphate + CO2 (R05636, EC 2.2.1.7). Catalysed by 1-deoxy-D-xylulose-5-phosphate synthase: dxs (KV203_07755).
(2) 1-Deoxy-D-xylulose 5-phosphate => 2-C-Methyl-D-erythritol 4-phosphate. 2-C-Methyl-D-erythritol 4-phosphate + NADP+ <=> 1-Deoxy-D-xylulose 5-phosphate + NADPH + H+ (R05688, EC 1.1.1.267). Catalysed by 1-deoxy-D-xylulose-5-phosphate reductoisomerase: dxr (KV203_12005).
(3) 2-C-Methyl-D-erythritol 4-phosphate => 4-(Cytidine 5'-diphospho)-2-C-methyl-D-erythritol. 2-C-Methyl-D-erythritol 4-phosphate + CTP <=> 4-(Cytidine 5'-diphospho)-2-C-methyl-D-erythritol + Diphosphate (R05633, EC 2.7.7.60). Catalysed by 2-C-methyl-D-erythritol 4-phosphate cytidylyltransferase: ispD (KV203_17730).
(4) 4-(Cytidine 5'-diphospho)-2-C-methyl-D-erythritol => 2-Phospho-4-(cytidine 5'-diphospho)-2-C-methyl-D-erythritol. 4-(Cytidine 5'-diphospho)-2-C-methyl-D-erythritol + ATP <=> 2-Phospho-4-(cytidine 5'-diphospho)-2-C-methyl-D-erythritol + ADP (R05634, EC 2.7.1.148). Catalysed by 4-diphosphocytidyl-2-C-methyl-D-erythritol kinase: KV203_14590.
(5) 2-Phospho-4-(cytidine 5'-diphospho)-2-C-methyl-D-erythritol => 2-C-Methyl-D-erythritol 2,4-cyclodiphosphate. 2-Phospho-4-(cytidine 5'-diphospho)-2-C-methyl-D-erythritol <=> 2-C-Methyl-D-erythritol 2,4-cyclodiphosphate + CMP (R05637, EC 4.6.1.12). Catalysed by 2-C-methyl-D-erythritol 2,4-cyclodiphosphate synthase: ispF (KV203_17725).
(6) 2-C-Methyl-D-erythritol 2,4-cyclodiphosphate => 1-Hydroxy-2-methyl-2-butenyl 4-diphosphate. 2-C-Methyl-D-erythritol 2,4-cyclodiphosphate + 2 Reduced ferredoxin <=> 1-Hydroxy-2-methyl-2-butenyl 4-diphosphate + H2O + 2 Oxidized ferredoxin (R08689, EC 1.17.7.1). Catalysed by (E)-4-hydroxy-3-methylbut-2-enyl-diphosphate synthase: ispG (KV203_11995). Alternatively: 1-Hydroxy-2-methyl-2-butenyl 4-diphosphate + H2O + Oxidized flavodoxin <=> 2-C-Methyl-D-erythritol 2,4-cyclodiphosphate + Reduced flavodoxin (R10859, EC 1.17.7.3). Catalysed by (E)-4-hydroxy-3-methylbut-2-enyl-diphosphate synthase: ispG.
(7) 1-Hydroxy-2-methyl-2-butenyl 4-diphosphate => Isopentenyl diphosphate. 1-Hydroxy-2-methyl-2-butenyl 4-diphosphate + 2 Reduced ferredoxin + 2 H+ <=> Isopentenyl diphosphate + 2 Oxidized ferredoxin + H2O (R05884, EC 1.17.7.4). Catalysed by 4-hydroxy-3-methylbut-2-en-1-yl diphosphate reductase: KV203_04560.
(8) Isopentenyl diphosphate <=> Dimethylallyl diphosphate (R01123, EC 5.3.3.2). Catalysed by isopentenyl-diphosphate Delta-isomerase: idi (KV203_07515).

[C10-C20 isoprenoid biosynthesis, bacteria (module M00364, complete in this genome)]
(1) Dimethylallyl diphosphate + Isopentenyl diphosphate => Geranyl diphosphate. Dimethylallyl diphosphate + Isopentenyl diphosphate <=> Diphosphate + Geranyl diphosphate (R01658, EC 2.5.1.1). Catalysed by geranylgeranyl diphosphate synthase, type I: KV203_06925, KV203_07535.
(2) Geranyl diphosphate + Isopentenyl diphosphate => trans,trans-Farnesyl diphosphate. Geranyl diphosphate + Isopentenyl diphosphate <=> Diphosphate + trans,trans-Farnesyl diphosphate (R02003, EC 2.5.1.10). Catalysed by geranylgeranyl diphosphate synthase, type I: KV203_06925, KV203_07535.
(3) trans,trans-Farnesyl diphosphate + Isopentenyl diphosphate => Geranylgeranyl diphosphate. trans,trans-Farnesyl diphosphate + Isopentenyl diphosphate <=> Diphosphate + Geranylgeranyl diphosphate (R02061, EC 2.5.1.29). Catalysed by geranylgeranyl diphosphate synthase, type I: KV203_06925, KV203_07535.

[Further reactions]
- Acetyl-CoA <=> Acetoacetyl-CoA. 2 Acetyl-CoA <=> CoA + Acetoacetyl-CoA (R00238, EC 2.3.1.9). Catalysed by acetyl-CoA C-acetyltransferase: KV203_01445, KV203_05110, KV203_05355, KV203_08540, KV203_13555, KV203_13720, KV203_13915, KV203_14090, bktB (KV203_15385), KV203_17175, KV203_17195, KV203_17280, KV203_18225, KV203_18755, KV203_19200.
- Acetoacetyl-CoA + Acetyl-CoA => (S)-3-Hydroxy-3-methylglutaryl-CoA. (S)-3-Hydroxy-3-methylglutaryl-CoA + CoA <=> Acetyl-CoA + H2O + Acetoacetyl-CoA (R01978, EC 2.3.3.10). Catalysed by hydroxymethylglutaryl-CoA synthase: KV203_08535.
- Geranyl diphosphate + Isopentenyl diphosphate => 2-cis,6-trans-Farnesyl diphosphate. Geranyl diphosphate + Isopentenyl diphosphate <=> 2-cis,6-trans-Farnesyl diphosphate + Diphosphate (R08528, EC 2.5.1.68). Catalysed by short-chain Z-isoprenyl diphosphate synthase: KV203_14030.
- 1-Hydroxy-2-methyl-2-butenyl 4-diphosphate => Dimethylallyl diphosphate. Dimethylallyl diphosphate + 2 Oxidized ferredoxin + H2O <=> 1-Hydroxy-2-methyl-2-butenyl 4-diphosphate + 2 Reduced ferredoxin + 2 H+ (R08210, EC 1.17.7.4). Catalysed by 4-hydroxy-3-methylbut-2-en-1-yl diphosphate reductase: KV203_04560.
- trans,trans-Farnesyl diphosphate => di-trans,poly-cis-Undecaprenyl diphosphate. trans,trans-Farnesyl diphosphate + 8 Isopentenyl diphosphate <=> di-trans,poly-cis-Undecaprenyl diphosphate + 8 Diphosphate (R06447, EC 2.5.1.31). Catalysed by undecaprenyl diphosphate synthase: KV203_06200.

[Modules complete in this genome]
- C10-C20 isoprenoid biosynthesis, bacteria (M00364)
- C10-C20 isoprenoid biosynthesis, archaea (M00365)
- C5 isoprenoid biosynthesis, non-mevalonate pathway (M00096)
